# Carbon fixation pathways in prokaryotes - Rhodoluna lacicola
KEGG pathway rla00720
Organism: Rhodoluna lacicola (Prokaryotes > Bacteria > Actinomycetota > Rhodoluna)
Derived from the reference map by orthology, which does not show that the pathway is active here.
Class: Metabolism > Energy metabolism

## Reactions
  Succinate <=> Fumarate. Quinone + Succinate <=> Hydroquinone + Fumarate (R02164, EC 1.3.5.1). Catalysed by succinate dehydrogenase flavoprotein subunit: Rhola_00011550; succinate dehydrogenase iron-sulfur subunit: Rhola_00011560; succinate dehydrogenase cytochrome b subunit: Rhola_00011530; succinate dehydrogenase membrane anchor subunit: Rhola_00011540.
  Fumarate <=> (S)-Malate. (S)-Malate <=> Fumarate + H2O (R01082, EC 4.2.1.2). Catalysed by fumarate hydratase, class II: Rhola_00009900.
  Pyruvate => Oxaloacetate. ATP + Pyruvate + HCO3- <=> ADP + Orthophosphate + Oxaloacetate (R00344, EC 6.4.1.1). Catalysed by pyruvate carboxylase: Rhola_00008800.
  Succinate => Succinyl-CoA. ATP + Succinate + CoA <=> ADP + Orthophosphate + Succinyl-CoA (R00405, EC 6.2.1.5). Catalysed by succinyl-CoA synthetase alpha subunit: Rhola_00011830; succinyl-CoA synthetase beta subunit: Rhola_00011840.
  2-Oxoglutarate => Isocitrate. Isocitrate + NADP+ <=> 2-Oxoglutarate + CO2 + NADPH + H+ (R00267, EC 1.1.1.42). Catalysed by isocitrate dehydrogenase: Rhola_00011790.
  Isocitrate => cis-Aconitate. Isocitrate <=> cis-Aconitate + H2O (R01900, EC 4.2.1.3). Catalysed by aconitate hydratase A / 2-methylisocitrate dehydratase: Rhola_00006940.
  cis-Aconitate => Citrate. Citrate <=> cis-Aconitate + H2O (R01325, EC 4.2.1.3). Catalysed by aconitate hydratase A / 2-methylisocitrate dehydratase: Rhola_00006940.
  10-Formyltetrahydrofolate => 5,10-Methenyltetrahydrofolate. 5,10-Methenyltetrahydrofolate + H2O <=> 10-Formyltetrahydrofolate + H+ (R01655, EC 3.5.4.9). Catalysed by methylenetetrahydrofolate dehydrogenase (NADP+) / methenyltetrahydrofolate cyclohydrolase: Rhola_00011740.
  5,10-Methenyltetrahydrofolate => 5,10-Methylenetetrahydrofolate. 5,10-Methylenetetrahydrofolate + NADP+ <=> 5,10-Methenyltetrahydrofolate + NADPH (R01220, EC 1.5.1.5). Catalysed by methylenetetrahydrofolate dehydrogenase (NADP+) / methenyltetrahydrofolate cyclohydrolase: Rhola_00011740.
  5,10-Methylenetetrahydrofolate => 5-Methyltetrahydrofolate. 5-Methyltetrahydrofolate + NAD+ <=> 5,10-Methylenetetrahydrofolate + NADH + H+ (R07168, EC 1.5.1.54). Catalysed by methylenetetrahydrofolate reductase (NADH): Rhola_00008080.
  Acetate => Acetyl-CoA. ATP + Acetate + CoA <=> AMP + Diphosphate + Acetyl-CoA (R00235, EC 6.2.1.1). Catalysed by acetyl-CoA synthetase: Rhola_00003200.
